L-isoleucine biosynthesis IV in Minicystis rosea
Subsystem of Minicystis-rosea (paromita98/RECONSTRUCTION-OF-GENOME-SCALE-METABOLIC-MODEL), a genome-scale metabolic model of Minicystis rosea. It holds 14 reactions and 5 genes.

1. Propanoate:CoA ligase (AMP-forming), EC 6.2.1.17
   ATP + CoA + Propionate -> H+ + AMP + PPi + Propionyl-CoA  (cytosol)
   Genes: NZ_CP016211_1_10889670_10887721 or NZ_CP016211_1_9541876_9543804

2. L-Leucine:2-oxoglutarate aminotransferase, EC 2.6.1.42
   2-Oxoglutarate + L-Leucine <-> L-Glutamate + 4MOP  (cytosol)

3. L-Valine:2-oxoglutarate aminotransferase, EC 2.6.1.42
   2-Oxoglutarate + L-Valine <-> L-Glutamate + 3-Methyl-2-oxobutanoate  (cytosol)

4. L-Isoleucine:2-oxoglutarate aminotransferase, EC 2.6.1.42
   2-Oxoglutarate + L-Isoleucine <-> L-Glutamate + 3MOP  (cytosol)

5. ATP:propanoate adenylyltransferase, EC 6.2.1.17
   ATP + Propionate -> PPi + Propionyladenylate  (cytosol)
   Genes: NZ_CP016211_1_10889670_10887721 or NZ_CP016211_1_9541876_9543804

6. Propionyladenylate:CoA propionyltransferase, EC 6.2.1.17
   CoA + Propionyladenylate -> H+ + AMP + Propionyl-CoA  (cytosol)
   Genes: NZ_CP016211_1_10889670_10887721 or NZ_CP016211_1_9541876_9543804

7. 2-oxobutanoate:ferredoxin 2-oxidoreductase (CoA-propionylating), EC 1.2.7.1, 1.2.7.2
   CoA + 2-Oxobutyrate + 2 Oxidizedferredoxin -> CO2 + H+ + Propionyl-CoA + 2 Reducedferredoxin  (cytosol)

8. pyruvate:pyruvate acetaldehydetransferase (decarboxylating), EC 2.2.1.6, 4.1.3.18
   2 Pyruvate + H+ -> CO2 + ALCTT  (cytosol)
   Genes: NZ_CP016211_1_3963416_3965014 or NZ_CP016211_1_9022750_9021158

9. 2-Acetolactate pyruvate-lyase (carboxylating), EC 2.2.1.6, 4.1.3.18
   ALCTT + TPP <-> Pyruvate + 2-Hydroxyethyl-ThPP  (cytosol)
   Genes: NZ_CP016211_1_3963416_3965014 or NZ_CP016211_1_9022750_9021158

10. pyruvate:thiamin diphosphate acetaldehydetransferase (decarboxylating), EC 2.2.1.6, 4.1.3.18
   Pyruvate + H+ + TPP -> CO2 + 2-Hydroxyethyl-ThPP  (cytosol)
   Genes: NZ_CP016211_1_260773_261744 and (NZ_CP016211_1_3963416_3965014 or NZ_CP016211_1_9022750_9021158)

11. (S)-2-Aceto-2-hydroxybutanoate pyruvate-lyase (carboxylating), EC 2.2.1.6, 4.1.3.18
   2-Hydroxyethyl-ThPP + 2-Oxobutyrate <-> TPP + 2-Aceto-2-hydroxybutanoate  (cytosol)
   Genes: NZ_CP016211_1_3963416_3965014 or NZ_CP016211_1_9022750_9021158

12. (S)-2-Acetolactate pyruvate-lyase (carboxylating), EC 2.2.1.6, 4.1.3.18
   TPP + (2S)-2-hydroxy-2-methyl-3-oxobutanoate <-> Pyruvate + 2-Hydroxyethyl-ThPP  (cytosol)
   Genes: NZ_CP016211_1_3963416_3965014 or NZ_CP016211_1_9022750_9021158

13. pyruvate:2-oxobutanoate acetaldehydetransferase (decarboxylating), EC 2.2.1.6, 4.1.3.18
   Pyruvate + H+ + 2-Oxobutyrate -> CO2 + 2-Aceto-2-hydroxybutanoate  (cytosol)
   Genes: NZ_CP016211_1_3963416_3965014 or NZ_CP016211_1_9022750_9021158

14. pyruvate:pyruvate acetaldehydetransferase (decarboxylating), EC 2.2.1.6, 4.1.3.18
   2 Pyruvate + H+ -> CO2 + (2S)-2-hydroxy-2-methyl-3-oxobutanoate  (cytosol)
   Genes: NZ_CP016211_1_3963416_3965014 or NZ_CP016211_1_9022750_9021158